Hexose metabolism in Planococcus massiliensis

Class: Carbohydrate metabolism. Proteins placed by automatic annotation (unreviewed entries).

Member: aldose 1-epimerase (EC 5.1.3.3). Genes: mro (BN1080_00354, A0A098EGK9)
  alpha-D-glucose = beta-D-glucose [RHEA:10264]
